Archaeosine-tRNA biosynthesis in Aciduliprofundum boonei T469

Class: tRNA modification. Proteins placed by automatic annotation (unreviewed entries).

Member: tRNA-guanine(15) transglycosylase (EC 2.4.2.48). Genes: tgtA (Aboo_0570, B5I9Y6)
  guanosine(15) in tRNA + 7-cyano-7-carbaguanine = 7-cyano-7-carbaguanosine(15) in tRNA + guanine [RHEA:43164]
Other members. Genes: Aboo_0923 (B5IDB4)
